Polypeptide chain elongation in Gaeumannomyces tritici R3-111a-1

Class: Protein biosynthesis. Proteins placed by automatic annotation (unreviewed entries).

Member. Genes: 20343755 (J3NPU0)
  ATP + H2O = ADP + phosphate + H(+) [RHEA:13065]
Other members. Genes: 20342077 (J3NK37)
